Organism: Allocoprococcus comes. Proteins placed by automatic annotation (unreviewed entries).

Other members. Genes: DWX03_13040 (A0A3R6A617), DWX03_11190 (A0A412QD06)

Pathway: sucrose metabolism (glycan biosynthesis) in Allocoprococcus comes.
